Xylene degradation - Haloarcula taiwanensis
KEGG pathway hta00622
Organism: Haloarcula taiwanensis (Prokaryotes > Archaea > Methanobacteriota > Haloarcula)
The steps and any description are KEGG's general ones. This genome's genes are matched to them by orthology.
Class: Metabolism > Xenobiotics biodegradation and metabolism

Reactions:
4-Methylcatechol => 2-Hydroxy-5-methyl-cis,cis-muconic semialdehyde. 4-Methylcatechol + Oxygen <=> 2-Hydroxy-5-methyl-cis,cis-muconic semialdehyde (R05295, EC 1.13.11.2). Catalysed by catechol 2,3-dioxygenase: BVU17_08515.
2,3-Dihydroxytoluene => 2-Hydroxy-6-keto-2,4-heptadienoate. 2,3-Dihydroxytoluene + Oxygen <=> 2-Hydroxy-6-keto-2,4-heptadienoate (R04089, EC 1.13.11.2). Catalysed by catechol 2,3-dioxygenase: BVU17_08515.
